Shoot (tiller) formation and regulation of tiller angle

Organism: Oryza australiensis
Source: Plant Reactome R-OAU-9924451; GO: gravitropism (GO:0009630)

Inferred computationally, by protein orthology, from the curated rice pathway; names of forms and residue numbers follow that pathway's proteins.

Part of: Shoot gravitropism: development, growth, and architecture of shoot in response to gravity

Steps (the source gives no order):

Reaction 1: Transcription of LIC
Outputs: Homologues of OsLIC
Takes place in: nucleoplasm
Inhibited by: Homologues of BZR1 (LOC_Os01g10610)
Where:
  Homologues of OsLIC = any of AuLcomp142936_c0_seq1, AuLcomp142638_c0_seq1
  Homologues of BZR1 (LOC_Os01g10610) = any of AuLcomp35827_c0_seq1, AuLcomp35847_c0_seq1
Follows, from another pathway: Phospho BZR/BES is dephosphorylated (in Brassinosteroid signaling)

Reaction 2: transcription of OsG1
Outputs: Homologues of OsGI
Takes place in: nucleoplasm
Where:
  Homologues of OsGI = any of AuLcomp1130_c0_seq4, AuLcomp1130_c0_seq7, AuLcomp1130_c0_seq16, AuLcomp1130_c0_seq5, AuLcomp1130_c0_seq8, AuLcomp1130_c0_seq18, AuLcomp1130_c0_seq10, AuLcomp1130_c0_seq2, AuLcomp1130_c0_seq14, AuLcomp1130_c0_seq9, AuLcomp1130_c0_seq15, AuLcomp1130_c0_seq13, AuLcomp1130_c0_seq1, AuLcomp1129_c0_seq2, AuLcomp1130_c0_seq12, AuLcomp1129_c0_seq1, AuLcomp1130_c0_seq17, AuLcomp1130_c0_seq6, AuLcomp1130_c0_seq3, AuLcomp1130_c0_seq11

Members (24): AuLcomp1129_c0_seq1, AuLcomp1129_c0_seq2, AuLcomp1130_c0_seq1, AuLcomp1130_c0_seq10, AuLcomp1130_c0_seq11, AuLcomp1130_c0_seq12, AuLcomp1130_c0_seq13, AuLcomp1130_c0_seq14, AuLcomp1130_c0_seq15, AuLcomp1130_c0_seq16, AuLcomp1130_c0_seq17, AuLcomp1130_c0_seq18, AuLcomp1130_c0_seq2, AuLcomp1130_c0_seq3, AuLcomp1130_c0_seq4, AuLcomp1130_c0_seq5, AuLcomp1130_c0_seq6, AuLcomp1130_c0_seq7, AuLcomp1130_c0_seq8, AuLcomp1130_c0_seq9, AuLcomp142638_c0_seq1, AuLcomp142936_c0_seq1, AuLcomp35827_c0_seq1, AuLcomp35847_c0_seq1